A KEGG organism pathway
Organism: Nestor notabilis (Kea) (Eukaryotes > Animals > Birds > Psittaciformes)
Derived from the reference map by orthology, which does not show that the pathway is active here.

Reaction sequence 1 (genes listed for only part of it):
1) Propanoyl-CoA <=> Propenoyl-CoA. Electron-transferring flavoprotein + Propanoyl-CoA <=> Reduced electron-transferring flavoprotein + Propenoyl-CoA (R04432, EC 1.3.8.1). Catalysed by butyryl-CoA dehydrogenase: ACADS (104406892). Alternatively: Propanoyl-CoA + Oxygen <=> Propenoyl-CoA + Hydrogen peroxide (R12356, EC 1.3.3.6). Catalysed by acyl-CoA oxidase: ACOX1 (104403446), ACOX3 (104403666).
2) Propenoyl-CoA <=> 3-Hydroxypropionyl-CoA. 3-Hydroxypropionyl-CoA <=> Propenoyl-CoA + H2O (R03045, EC 4.2.1.17). Catalysed by enoyl-CoA hydratase: ECHS1 (104413222); enoyl-CoA hydratase / 3-hydroxyacyl-CoA dehydrogenase / 3,2-trans-enoyl-CoA isomerase: EHHADH (104409816); enoyl-CoA hydratase / long-chain 3-hydroxyacyl-CoA dehydrogenase: HADHA (104406262).
3) 3-Hydroxypropionyl-CoA => 3-Hydroxypropanoate. 3-Hydroxypropanoate + CoA <=> 3-Hydroxypropionyl-CoA + H2O (R03158, EC 3.1.2.4). Catalysed by 3-hydroxyisobutyryl-CoA hydrolase: HIBCH (104412863).
4) 3-Hydroxypropanoate <=> 3-Oxopropanoate. Reaction R01608. No gene is listed for this step.
5) 3-Oxopropanoate => Acetyl-CoA. 3-Oxopropanoate + CoA + NAD+ <=> Acetyl-CoA + CO2 + NADH + H+ (R00705, EC 1.2.1.18, 1.2.1.27). Catalysed by malonate-semialdehyde dehydrogenase (acetylating) / methylmalonate-semialdehyde dehydrogenase: ALDH6A1 (104410913). Alternatively: 3-Oxopropanoate + CoA + NADP+ <=> Acetyl-CoA + CO2 + NADPH + H+ (R00706, EC 1.2.1.18). Catalysed by malonate-semialdehyde dehydrogenase (acetylating) / methylmalonate-semialdehyde dehydrogenase: ALDH6A1.

Reaction sequence 2:
1) Propanoyl-CoA => (S)-Methylmalonyl-CoA. ATP + Propanoyl-CoA + HCO3- <=> ADP + Orthophosphate + (S)-Methylmalonyl-CoA (R01859, EC 6.4.1.3). Catalysed by propionyl-CoA carboxylase beta subunit: PCCB (104403878).
2) (S)-Methylmalonyl-CoA <=> (R)-Methylmalonyl-CoA. (R)-Methylmalonyl-CoA <=> (S)-Methylmalonyl-CoA (R02765, EC 5.1.99.1). Catalysed by methylmalonyl-CoA/ethylmalonyl-CoA epimerase: MCEE (104401238).
3) (R)-Methylmalonyl-CoA <=> Succinyl-CoA (R00833, EC 5.4.99.2). Catalysed by methylmalonyl-CoA mutase: MMUT (104405262).

Further reactions:
* Propanoyl-CoA <=> Propionyladenylate. Propionyladenylate + CoA <=> AMP + Propanoyl-CoA (R00926, EC 6.2.1.1, 6.2.1.17). Catalysed by acetyl-CoA synthetase: ACSS2 (104399602), ACSS1 (104402847); propionyl-CoA synthetase: 104410685.
* Propionyladenylate <=> Propanoate. ATP + Propanoate <=> Diphosphate + Propionyladenylate (R01354, EC 6.2.1.1, 6.2.1.17). Catalysed by acetyl-CoA synthetase: ACSS2, ACSS1; propionyl-CoA synthetase: 104410685.
* Thiamin diphosphate + 2-Oxobutanoate => 2-(alpha-Hydroxypropyl)thiamine diphosphate. 2-Oxobutanoate + Thiamin diphosphate <=> 2-(alpha-Hydroxypropyl)thiamine diphosphate + CO2 (R10996, EC 1.2.4.4). Catalysed by 2-oxoisovalerate dehydrogenase E1 component subunit beta: BCKDHB (104402402).
* 2-(alpha-Hydroxypropyl)thiamine diphosphate + Enzyme N6-(lipoyl)lysine <=> Enzyme N6-(S-propyldihydrolipoyl)lysine + Thiamin diphosphate (R10997, EC 1.2.4.4). Catalysed by 2-oxoisovalerate dehydrogenase E1 component subunit beta: BCKDHB.
* Enzyme N6-(S-propyldihydrolipoyl)lysine => Enzyme N6-(dihydrolipoyl)lysine + Propanoyl-CoA. Propanoyl-CoA + Enzyme N6-(dihydrolipoyl)lysine <=> CoA + Enzyme N6-(S-propyldihydrolipoyl)lysine (R10998, EC 2.3.1.168). Catalysed by 2-oxoisovalerate dehydrogenase E2 component (dihydrolipoyl transacylase): DBT (104409063).
* Enzyme N6-(dihydrolipoyl)lysine => Enzyme N6-(lipoyl)lysine. Enzyme N6-(dihydrolipoyl)lysine + NAD+ <=> Enzyme N6-(lipoyl)lysine + NADH + H+ (R07618, EC 1.8.1.4). Catalysed by dihydrolipoyl dehydrogenase: 104399046.
* beta-Alanine <=> 3-Oxopropanoate. beta-Alanine + 2-Oxoglutarate <=> 3-Oxopropanoate + L-Glutamate (R00908, EC 2.6.1.19). Catalysed by 4-aminobutyrate aminotransferase / (S)-3-amino-2-methylpropionate transaminase: ABAT (104410306).
* Acetyl-CoA => Malonyl-CoA. ATP + Acetyl-CoA + HCO3- <=> ADP + Orthophosphate + Malonyl-CoA (R00742, EC 6.4.1.2). Catalysed by acetyl-CoA carboxylase / biotin carboxylase 2: ACACB (104412559); acetyl-CoA carboxylase / biotin carboxylase 1: ACACA (104413005).
* Malonyl-CoA => Acetyl-CoA. Malonyl-CoA <=> Acetyl-CoA + CO2 (R00233, EC 4.1.1.9). Catalysed by malonyl-CoA decarboxylase: MLYCD (104405692).
* (S)-Methylmalonyl-CoA => Propanoyl-CoA. (S)-Methylmalonyl-CoA <=> Propanoyl-CoA + CO2 (R00923, EC 4.1.1.-). Catalysed by ethylmalonyl-CoA/methylmalonyl-CoA decarboxylase: ECHDC1 (104403891).
* (S)-Methylmalonate semialdehyde => Propanoyl-CoA. (S)-Methylmalonate semialdehyde + CoA + NAD+ <=> Propanoyl-CoA + CO2 + NADH + H+ (R00935, EC 1.2.1.27). Catalysed by malonate-semialdehyde dehydrogenase (acetylating) / methylmalonate-semialdehyde dehydrogenase: ALDH6A1.
* Succinate <=> Succinyl-CoA. GTP + Succinate + CoA <=> GDP + Orthophosphate + Succinyl-CoA (R00432, EC 6.2.1.4). Catalysed by succinyl-CoA synthetase alpha subunit: SUCLG1 (104405055); succinyl-CoA synthetase beta subunit: SUCLG2 (104408493), SUCLA2 (104412681).
* 2-Hydroxybutanoic acid <=> 2-Oxobutanoate. 2-Hydroxybutanoic acid + NAD+ <=> 2-Oxobutanoate + NADH + H+ (R01000, EC 1.1.1.27). Catalysed by L-lactate dehydrogenase: 104400324, LDHB (104400683).

Name of this pathway: Propanoate metabolism - Nestor notabilis (Kea)
KEGG pathway nnt00640
Class: Metabolism > Carbohydrate metabolism
